Pathway: Ascorbate and aldarate metabolism - Ferroplasma acidarmanus
KEGG pathway fac00053
Organism: Ferroplasma acidarmanus (Prokaryotes > Archaea > Thermoplasmatota > Ferroplasma)
Projected from a reference pathway through KEGG orthologs, so not all of it need apply to this organism.
Class: Metabolism > Carbohydrate metabolism

[Reactions]
  UDP-glucose => UDP-glucuronate. UDP-glucose + H2O + 2 NAD+ <=> UDP-glucuronate + 2 NADH + 2 H+ (R00286, EC 1.1.1.22). Catalysed by UDPglucose 6-dehydrogenase: FACI_IFERC01G0027.
  2-Dehydro-3-deoxy-L-arabinonate <=> 2,5-Dioxopentanoate. 2-Dehydro-3-deoxy-L-arabinonate <=> 2,5-Dioxopentanoate + H2O (R02278, EC 4.2.1.43). Catalysed by 2-keto-3-deoxy-L-arabinonate dehydratase: FACI_IFERC01G0501.
